Organism: Glycine max
Source: MapMan bin assignment (PLAZA 5.0)

Genes assigned to this bin (4):
- LOC100777056 (cytochrome c1-1, heme protein, mitochondrial-like)
- LOC100789781 (cytochrome c1-1, heme protein, mitochondrial-like)
- LOC100796742 (cytochrome c1-2, heme protein, mitochondrial)
- LOC100803087 (cytochrome c1-2, heme protein, mitochondrial)

MapMan bin: Cellular respiration > oxidative phosphorylation > cytochrome c reductase complex > component cytochrome c1
Identifier: 2.4.3.2
Parent bin: Cellular respiration > oxidative phosphorylation > cytochrome c reductase complex
